Organism: Oryza australiensis

Inferred computationally, by protein orthology, from the curated rice pathway; names of forms and residue numbers follow that pathway's proteins.

Steps (the source gives no order; links and order are inferred where one step's product is used by another):

Reaction 1: Sedoheptulose-bisphosphatase
H2O + D-sedoheptulose-1,7-bisphosphate -> Pi + D-sedoheptulose-7-phosphate
Location: plastid stroma
Enzyme or catalyst: Homologues of Fructose-1,6-bisphosphatase (LOC_Os04g16680), sedoheptulose-bisphosphatase activity (EC 3.1.3.37)
Where:
  D-sedoheptulose-1,7-bisphosphate = sedoheptulose 1,7-bisphosphate(4-)
  D-sedoheptulose-7-phosphate = sedoheptulose 7-phosphate(2-)
  Homologues of Fructose-1,6-bisphosphatase (LOC_Os04g16680) = any of AuLcomp423_c0_seq1, AuLcomp424_c0_seq1
Leads to: step 2

Reaction 2: Transketolase
D-glyceraldehyde-3-phosphate + D-sedoheptulose-7-phosphate -> D-ribose-5-phosphate + D-xylulose-5-phosphate
Location: plastid stroma
Enzyme or catalyst: Homologues of transketolase (LOC_OS06G04270.1), transketolase activity (EC 2.2.1.1)
Where:
  D-glyceraldehyde-3-phosphate = glyceraldehyde 3-phosphate
  D-ribose-5-phosphate = aldehydo-D-ribose 5-phosphate
  Homologues of transketolase (LOC_OS06G04270.1) = any of AuLcomp128_c0_seq1, AuLcomp129_c0_seq1
Leads to: step 12, step 3

Reaction 3: Ribose 5-phosphate epimerase
D-ribose-5-phosphate -> D-ribulose-5-phosphate
Location: plastid stroma
Enzyme or catalyst: Ribose-5-phosphate isomerase, ribose-5-phosphate isomerase activity (EC 5.3.1.6)
Where:
  Ribose-5-phosphate isomerase = any of Homologues of ribose-5-phosphate isomerase A (LOC_OS03G56869.1), Homologues of ribose-5-phosphate isomerase A (LOC_OS07G08030.1)
  Homologues of ribose-5-phosphate isomerase A (LOC_OS03G56869.1) = any of AuLcomp8032_c0_seq5, AuLcomp8032_c0_seq2, AuLcomp8034_c0_seq1, AuLcomp8034_c0_seq6, AuLcomp8034_c0_seq2, AuLcomp8034_c0_seq5, AuLcomp8032_c0_seq1, AuLcomp8034_c0_seq9
  Homologues of ribose-5-phosphate isomerase A (LOC_OS07G08030.1) = any of AuLcomp513_c0_seq1, AuLcomp514_c0_seq1, AuLcomp27181_c0_seq1
Leads to: step 4

Reaction 4: Phosphoribulokinase
D-ribulose-5-phosphate + ATP -> D-ribulose-1,5-bisphosphate + ADP
Location: plastid stroma
Enzyme or catalyst: AuLcomp257_c0_seq1, phosphoribulokinase activity (EC 2.7.1.19)
Where:
  D-ribulose-1,5-bisphosphate = D-ribose 1,5-bisphosphate
Leads to: step 5

Reaction 5: Ribulose-bisphosphate carboxylase
D-ribulose-1,5-bisphosphate + CO2 + H2O -> 3PG + H+
Location: plastid stroma
Enzyme or catalyst: Homologues of ribulose bisphosphate carboxylase small chain (LOC_OS12G17600.1), ribulose-bisphosphate carboxylase activity (EC 4.1.1.39)
Where:
  3PG = 3-phosphonato-D-glycerate(3-)
  Homologues of ribulose bisphosphate carboxylase small chain (LOC_OS12G17600.1) = any of AuLcomp6_c0_seq6, AuLcomp7_c0_seq3, AuLcomp6_c0_seq4, AuLcomp6_c0_seq1, AuLcomp7_c0_seq1, AuLcomp6_c0_seq2
Leads to: step 6

Reaction 6: 1,3-bisphospho-D-glycerate + ADP <=> 3-phosphoglycerate + ATP
3PG + ATP -> ADP + 1,3-Bisphospho-D-glycerate
Location: plastid stroma
Enzyme or catalyst: Homologues of phosphoglycerate kinase (LOC_Os01g58610), phosphoglycerate kinase activity (EC 2.7.2.3)
Where:
  1,3-Bisphospho-D-glycerate = 3-phosphonato-D-glyceroyl phosphate(4-)
  Homologues of phosphoglycerate kinase (LOC_Os01g58610) = any of AuLcomp75371_c0_seq1, AuLcomp75308_c0_seq1, AuLcomp1071325_c0_seq1, AuLcomp89_c0_seq1, AuLcomp88_c0_seq1, AuLcomp701816_c0_seq1, AuLcomp1050183_c0_seq1, AuLcomp232753_c0_seq2
Follows, from another pathway: D-glyceraldehyde 3-phosphate + NAD+ + orthophosphate <=> 1,3-bisphospho-D-glycerate + NADH + H+ [cytosol]
Leads to: step 7

Reaction 7: Glyceraldehyde-3-phosphate dehydrogenase (NAD(P)) (phosphorylating)
1,3-Bisphospho-D-glycerate + NAD(P)H -> D-glyceraldehyde-3-phosphate + NAD(P)+ + Pi
Location: plastid stroma
Enzyme or catalyst: Homologues of GAPA (LOC_OS04G38600.1), glyceraldehyde-3-phosphate dehydrogenase (phosphorylating, [NAD(P)+] ) activity (EC 1.2.1.59)
Where:
  NAD(P)H = any of NADH, NADPH
  NAD(P)+ = any of NAD+, NADP+
  Homologues of GAPA (LOC_OS04G38600.1) = any of AuLcomp1033_c0_seq1, AuLcomp1034_c0_seq1
Follows, from another pathway: 1,3-bisphospho-D-glycerate + ADP <=> 3-phosphoglycerate + ATP [cytosol]
Leads to: step 2, step 8, step 9, step 11

Reaction 8: D-glyceraldehyde 3-phosphate <=> dihydroxyacetone phosphate
D-glyceraldehyde-3-phosphate -> DHAP
Location: plastid stroma
Enzyme or catalyst: Homologues of triosephosphate isomerase (LOC_OS09G36450.1), triose-phosphate isomerase activity (EC 5.3.1.1)
Where:
  DHAP = glycerone phosphate(2-)
  Homologues of triosephosphate isomerase (LOC_OS09G36450.1) = any of AuLcomp817_c0_seq1, AuLcomp818_c0_seq1, AuLcomp9921_c0_seq1, AuLcomp364_c0_seq1, AuLcomp9919_c0_seq1
Follows, from another pathway: Fructose 1,6-bisphosphate <=> dihydroxyacetone phosphate + glyceraldehyde 3-phosphate [cytosol]
Leads to: step 9

Reaction 9: Fructose 1,6-bisphosphate <=> dihydroxyacetone phosphate + glyceraldehyde 3-phosphate
DHAP + D-glyceraldehyde-3-phosphate -> D-Fructose 1,6-bisphosphate
Location: plastid stroma
Enzyme or catalyst: fructose-bisphospate aldolase, fructose-bisphosphate aldolase activity (EC 4.1.2.13)
Where:
  D-Fructose 1,6-bisphosphate = beta-D-fructofuranose 1,6-bisphosphate(4-)
  fructose-bisphospate aldolase = any of Homologues of Fructose-bisphosphate aldolase (LOC_Os06g14740), AuLcomp3691_c0_seq1, Homologues of Fructose-bisphosphate aldolase (LOC_Os06g40640)
  Homologues of Fructose-bisphosphate aldolase (LOC_Os06g14740) = any of AuLcomp48078_c0_seq1, AuLcomp48093_c0_seq1
  Homologues of Fructose-bisphosphate aldolase (LOC_Os06g40640) = any of AuLcomp1737_c0_seq5, AuLcomp1736_c0_seq4, AuLcomp1736_c0_seq3, AuLcomp1737_c0_seq2, AuLcomp1736_c0_seq2, AuLcomp1736_c0_seq1, AuLcomp3690_c0_seq1, AuLcomp1737_c0_seq1, AuLcomp1737_c0_seq3, AuLcomp1737_c0_seq4
Follows, from another pathway: D-glyceraldehyde 3-phosphate + NAD+ + orthophosphate <=> 1,3-bisphospho-D-glycerate + NADH + H+ [cytosol]
Leads to: step 10

Reaction 10: Fructose-bisphosphatase
D-Fructose 1,6-bisphosphate + H2O -> Fru(6)P + Pi
Location: plastid stroma
Enzyme or catalyst: fructose-1,6-bisphosphatase, fructose 1,6-bisphosphate 1-phosphatase activity (EC 3.1.3.11)
Where:
  Fru(6)P = D-fructofuranose 6-phosphate(2-)
  fructose-1,6-bisphosphatase = any of AuLcomp484_c0_seq1, Homologues of Fructose-1,6-bisphosphatase (LOC_Os06g45370)
  Homologues of Fructose-1,6-bisphosphatase (LOC_Os06g45370) = any of AuLcomp8393_c0_seq1, AuLcomp8391_c0_seq1
Follows, from another pathway: Fructose 1,6-bisphosphate <=> dihydroxyacetone phosphate + glyceraldehyde 3-phosphate [cytosol]
Leads to: step 11

Reaction 11: Transketolase
Fru(6)P + D-glyceraldehyde-3-phosphate -> D-xylulose-5-phosphate + D-erythrose-4-phosphate
Location: plastid stroma
Enzyme or catalyst: Homologues of transketolase (LOC_OS06G04270.1), transketolase activity (EC 2.2.1.1)
Leads to: step 12

Reaction 12: ribulose phosphate 3-epimerase
D-xylulose-5-phosphate -> D-ribulose-5-phosphate
Location: plastid stroma
Enzyme or catalyst: Homologues of ribulose-phosphate 3-epimerase (LOC_OS03G07300.1), D-ribulose-phosphate 3-epimerase activity (EC 5.1.3.1)
Where:
  Homologues of ribulose-phosphate 3-epimerase (LOC_OS03G07300.1) = any of AuLcomp197_c0_seq1, AuLcomp198_c0_seq1
Leads to: step 4

Participating genes (55): AuLcomp1033_c0_seq1, AuLcomp1034_c0_seq1, AuLcomp1050183_c0_seq1, AuLcomp1071325_c0_seq1, AuLcomp128_c0_seq1, AuLcomp129_c0_seq1, AuLcomp1736_c0_seq1, AuLcomp1736_c0_seq2, AuLcomp1736_c0_seq3, AuLcomp1736_c0_seq4, AuLcomp1737_c0_seq1, AuLcomp1737_c0_seq2, AuLcomp1737_c0_seq3, AuLcomp1737_c0_seq4, AuLcomp1737_c0_seq5, AuLcomp197_c0_seq1, AuLcomp198_c0_seq1, AuLcomp232753_c0_seq2, AuLcomp257_c0_seq1, AuLcomp27181_c0_seq1, AuLcomp364_c0_seq1, AuLcomp3690_c0_seq1, AuLcomp3691_c0_seq1, AuLcomp423_c0_seq1, AuLcomp424_c0_seq1, AuLcomp48078_c0_seq1, AuLcomp48093_c0_seq1, AuLcomp484_c0_seq1, AuLcomp513_c0_seq1, AuLcomp514_c0_seq1, AuLcomp6_c0_seq1, AuLcomp6_c0_seq2, AuLcomp6_c0_seq4, AuLcomp6_c0_seq6, AuLcomp701816_c0_seq1, AuLcomp75308_c0_seq1, AuLcomp75371_c0_seq1, AuLcomp7_c0_seq1, AuLcomp7_c0_seq3, AuLcomp8032_c0_seq1, AuLcomp8032_c0_seq2, AuLcomp8032_c0_seq5, AuLcomp8034_c0_seq1, AuLcomp8034_c0_seq2, AuLcomp8034_c0_seq5, AuLcomp8034_c0_seq6, AuLcomp8034_c0_seq9, AuLcomp817_c0_seq1, AuLcomp818_c0_seq1, AuLcomp8391_c0_seq1, AuLcomp8393_c0_seq1, AuLcomp88_c0_seq1, AuLcomp89_c0_seq1, AuLcomp9919_c0_seq1, AuLcomp9921_c0_seq1

Name of the pathway: Calvin cycle
Plant Reactome R-OAU-1119519; GO: reductive pentose-phosphate cycle (GO:0019253)

Part of: Carbohydrate metabolism